Psychrobacter_glaciei_S2_bc02__testmultiplegenomes_RAST_fbamodel_SEED_model (TheMEMOLab/SalmonMicrobialGenomeAtlas_SMGA): Riboflavin metabolism
Organism: Psychrobacter glaciei
9 reactions and 8 genes.
The model file names no subsystems; reactions are grouped by the subsystem or pathway that their identifiers have in BiGG, VMH, KEGG or MetaCyc, so a group may be only a fragment of its pathway.

1. D ribulose 5 phosphate formate lyase L 3 4 dihydroxybutan 2 one 4 phosphate forming, EC 4.1.99.12
   D-Ribulose5-phosphate => Formate + H+ + 3-4-dihydroxy-2-butanone4-phosphate  (cytosol_0)
   Genes: Psychrobacter_glaciei_S2_bc02__testmultiplegenomes.RAST.CDS.2125 or Psychrobacter_glaciei_S2_bc02__testmultiplegenomes.RAST.CDS.2124 or Psychrobacter_glaciei_S2_bc02__testmultiplegenomes.RAST.CDS.2126

2. 5 amino 6 D ribitylaminouracil butanedionetransferase, EC 2.5.1.78
   4--1-D-Ribitylamino-5-aminouracil + 3-4-dihydroxy-2-butanone4-phosphate => 2 H2O + Phosphate + H+ + 6-7-Dimethyl-8--1-D-ribityllumazine  (cytosol_0)
   Genes: Psychrobacter_glaciei_S2_bc02__testmultiplegenomes.RAST.CDS.1848

3. 6 7 Dimethyl 8 1 D ribityllumazine 6 7 dimethyl 8 1 D ribityllumazine 2 3 butanediyltransferase, EC 2.5.1.9
   H+ + 2 6-7-Dimethyl-8--1-D-ribityllumazine => Riboflavin + 4--1-D-Ribitylamino-5-aminouracil  (cytosol_0)
   Genes: Psychrobacter_glaciei_S2_bc02__testmultiplegenomes.RAST.CDS.1960

4. ATP:riboflavin 5'-phosphotransferase, EC 2.7.1.26
   ATP + Riboflavin <=> ADP + FMN + H+  (cytosol_0)
   Genes: Psychrobacter_glaciei_S2_bc02__testmultiplegenomes.RAST.CDS.1413

5. ATP:FMN adenylyltransferase, EC 2.7.7.2
   ATP + FMN => PPi + FAD  (cytosol_0)
   Genes: Psychrobacter_glaciei_S2_bc02__testmultiplegenomes.RAST.CDS.1413

6. GTP 7 8 8 9 dihydrolase diphosphate forming, EC 3.5.4.25
   3 H2O + GTP => PPi + Formate + 3 H+ + 2,5-Diamino-6-(5'-phosphoribosylamino)-4-pyrimidineone  (cytosol_0)
   Genes: Psychrobacter_glaciei_S2_bc02__testmultiplegenomes.RAST.CDS.2126 or Psychrobacter_glaciei_S2_bc02__testmultiplegenomes.RAST.CDS.2350 or Psychrobacter_glaciei_S2_bc02__testmultiplegenomes.RAST.CDS.2125 or Psychrobacter_glaciei_S2_bc02__testmultiplegenomes.RAST.CDS.2124

7. 2 5 Diamino 6 hydroxy 4 5 phosphoribosylamino pyrimidine 2 aminohydrolase, EC 3.5.4.26
   H2O + H+ + 2,5-Diamino-6-(5'-phosphoribosylamino)-4-pyrimidineone => NH3 + 5-Amino-6--5-phosphoribosylaminouracil  (cytosol_0)
   Genes: Psychrobacter_glaciei_S2_bc02__testmultiplegenomes.RAST.CDS.1961

8. 5-amino-6-(5-phosphoribitylamino)uracil:NADP+ 1'-oxidoreductase, EC 1.1.1.193
   NADP + 5-Amino-6--5-phosphoribitylaminouracil <=> NADPH + H+ + 5-Amino-6--5-phosphoribosylaminouracil  (cytosol_0)
   Genes: Psychrobacter_glaciei_S2_bc02__testmultiplegenomes.RAST.CDS.1961

9. 2,5-diamino-6-ribitylamino-4(3H)-pyrimidinone 5'-phosphate deaminase, EC 3.5.4.-
   H2O + H+ + 2,5-diamino-6-ribitylamino-4(3H)-pyrimidinone 5'-phosphate => NH3 + 5-Amino-6--5-phosphoribitylaminouracil  (cytosol_0)
   Genes: Psychrobacter_glaciei_S2_bc02__testmultiplegenomes.RAST.CDS.1961

Genes: Psychrobacter_glaciei_S2_bc02__testmultiplegenomes.RAST.CDS.2125, Psychrobacter_glaciei_S2_bc02__testmultiplegenomes.RAST.CDS.2124, Psychrobacter_glaciei_S2_bc02__testmultiplegenomes.RAST.CDS.2126, Psychrobacter_glaciei_S2_bc02__testmultiplegenomes.RAST.CDS.1413, Psychrobacter_glaciei_S2_bc02__testmultiplegenomes.RAST.CDS.2350, Psychrobacter_glaciei_S2_bc02__testmultiplegenomes.RAST.CDS.1848, Psychrobacter_glaciei_S2_bc02__testmultiplegenomes.RAST.CDS.1960, Psychrobacter_glaciei_S2_bc02__testmultiplegenomes.RAST.CDS.1961